Reactions with no subsystem in Gordonia paraffinivorans NBRC 108238
Subsystem of EMBL GEMs Gordonia paraffinivorans NBRC 108238, a genome-scale metabolic model of Gordonia paraffinivorans NBRC 108238. It holds 19 reactions and 14 genes.

- NAD+ + 1-Propanol <-> H+ + NADH + Propanal in the cytosol. Alcohol dehydrogenase (propanol) (EC 1.1.1.202), encoded by mdo or WP_006901333.1.
- L-Homocysteine + L-Serine -> H2O + L Cystathionine in the cytosol. Cystathionine b synthase, no gene assigned.
- H2O + L Cystathionine -> 2-Oxobutanoate + L-Cysteine + Ammonium in the cytosol. Cystathionine g lyase, encoded by WP_006899543.1.
- L-Cysteine + H+ + NADPH -> L-Alanine + Hydrogen sulfide + NADP+ in the cytosol. Cysteine lyase (nadph), encoded by WP_006900977.1.
- 0.000215957 10-Formyltetrahydrofolate + 0.497466 L-Alanine + 0.000215957 S-Adenosyl-L-methionine + 0.286451 L-Arginine + 0.233442 L-Asparagine + 0.233442 L-Aspartate + 52.4155 ATP + 0.00504062 Calcium + 0.00504062 Chloride + 0.000557809 CoA + 9.68419e-05 Co2+ + 0.129292 CTP + 0.000686609 Cu2+ + 0.0886878 L-Cysteine + 0.0253397 DATP + 0.0261638 DCTP + 0.0261638 DGTP + 0.0253397 DTTP + 0.000215957 FAD + 0.00650293 Fe2+ + 0.00756142 Fe3+ + 0.254849 L-Glutamine + 0.254849 L-Glutamate + 0.59329 Glycine + 0.208303 GTP + 47.0666 H2O + 0.0917461 L-Histidine + 0.281354 L-Isoleucine + 0.189029 Potassium + 0.436303 L-Leucine + 0.332324 L-Lysine + 0.148832 L-Methionine + 0.00840103 Magnesium + 0.000215957 5,10-Methylenetetrahydrofolate + 0.000669178 Mn2+ + 9.68419e-05 Menaquinol 8 + 0.00177318 NAD+ + 0.000432883 NADP+ + 0.179414 L-Phenylalanine + 0.214074 L-Proline + 0.000215957 Pyridoxal 5'-phosphate + 0.000215957 Riboflavin + 0.208977 L-Serine + 0.004201 Sulfate + 0.000215957 5,6,7,8-Tetrahydrofolate + 0.000215957 Thiamine diphosphate + 0.245675 L-Threonine + 0.0550478 L-Tryptophan + 0.133541 L-Tyrosine + 0.0968419 Undecaprenyl-diphospho-N-acetylmuramoyl-(N-acetylglucosamine)-L-ala-D-glu-meso-2,6-diaminopimeloyl-D-ala-D-ala + 0.139553 UTP + 0.409798 L-Valine + 0.000330231 Zinc -> 52.2462 ADP + 52.2462 H+ + 52.242 Phosphate + 0.749462 Diphosphate in the cytosol. Biomass reaction, no gene assigned.
- (S)-3-Hydroxydodecanoyl-CoA <-> H2O + Trans Dodec 2 enoyl CoA in the cytosol. 3 hydroxyacyl CoA dehydratase  3 hydroxydodecanoyl CoA, encoded by WP_006900905.1 or WP_006900944.1.
- (S)-2-Acetolactate + H+ + NADPH -> (R)-2,3-Dihydroxy-3-methylbutanoate + NADP+ in the cytosol. Acetohydroxy acid isomeroreductase (EC 1.1.1.86), encoded by ilvC.
- 3-Oxohexanoyl-CoA + CoA -> Acetyl-CoA + Butanoyl-CoA in the cytosol. 3-ketoacyl-CoA thiolase (EC 2.3.1.9), encoded by E1P53_RS14180 or WP_006900458.1 or WP_006900928.1.
- Acetoacetyl-CoA + Acetyl-CoA + H2O -> CoA + H+ + Hydroxymethylglutaryl CoA in the cytosol. Hydroxymethylglutaryl CoA synthase (ir) (EC 2.3.3.10), no gene assigned.
- 3-Oxooctanoyl-CoA + CoA -> Acetyl-CoA + Hexanoyl-CoA (n-C6:0CoA) in the cytosol. 3-ketoacyl-CoA thiolase (EC 2.3.1.9), encoded by E1P53_RS14180 or WP_006900458.1 or WP_006900928.1.
- 3-Oxodecanoyl-CoA + CoA -> Acetyl-CoA + Octanoyl-CoA (n-C8:0CoA) in the cytosol. 3-ketoacyl-CoA thiolase (EC 2.3.1.9), encoded by E1P53_RS14180 or WP_006900458.1 or WP_006900928.1.
- 3-Oxododecanoyl-CoA + CoA -> Acetyl-CoA + Decanoyl-CoA (n-C10:0CoA) in the cytosol. 3-ketoacyl-CoA thiolase (EC 2.3.1.9), encoded by E1P53_RS14180 or WP_006900458.1 or WP_006900928.1.
- 3-Oxotetradecanoyl-CoA + CoA -> Acetyl-CoA + Dodecanoyl-CoA (n-C12:0CoA) in the cytosol. 3-ketoacyl-CoA thiolase (EC 2.3.1.9), encoded by E1P53_RS14180 or WP_006900458.1 or WP_006900928.1.
- 3-Oxohexadecanoyl-CoA + CoA -> Acetyl-CoA + Tetradecanoyl-CoA (n-C14:0CoA) in the cytosol. 3-ketoacyl-CoA thiolase (EC 2.3.1.9), encoded by E1P53_RS14180 or WP_006900458.1 or WP_006900928.1.
- Nicotinate D-ribonucleotide + Diphosphate <-> H+ + Nicotinate + 5-Phospho-alpha-D-ribose 1-diphosphate in the cytosol. Nicotinate phosphoribosyltransferase, encoded by E1P53_RS00700.
- H2O + 2-Oxopent-4-enoate -> 4-Hydroxy-2-oxopentanoate in the cytosol. OP4ENH3 (EC 4.2.1.80), encoded by WP_006898968.1.
- D-Glucosamine 6-phosphate -> D-Glucosamine 1-phosphate in the cytosol. Phosphoglucosamine mutase (EC 5.4.2.10), no gene assigned.
- 3-Phospho-D-glycerate <-> D-Glycerate 2-phosphate in the cytosol. Phosphoglycerate mutase (EC 5.4.2.12), encoded by E1P53_RS00855.
- D-Glucose 6-phosphate + H2O -> D-Glucose + Phosphate in the cytosol. PPGKr (EC 3.1.3.9), encoded by ppgK.